Galactose metabolism in Mycoplasmopsis fermentans PG18

Class: Carbohydrate metabolism. Proteins placed by automatic annotation (unreviewed entries).

Member: UDP-glucose 4-epimerase (EC 5.1.3.2). Genes: MBIO_0642 (C4XFI5)
  UDP-alpha-D-glucose = UDP-alpha-D-galactose [RHEA:22168]
